Organism: Streptomyces ferrugineus. Proteins placed by automatic annotation (unreviewed entries).

Sub-pathway: 4-amino-2-methyl-5-diphosphomethylpyrimidine from 5-amino-1-(5-phospho-D-ribosyl)imidazole
Step 2 of 3: hydroxymethylpyrimidine kinase (EC 2.7.1.49); phosphooxymethylpyrimidine kinase (EC 2.7.4.7). Genes: thiD (IM697_35345, A0A7M2SGA1)
  4-amino-5-hydroxymethyl-2-methylpyrimidine + ATP = 4-amino-2-methyl-5-(phosphooxymethyl)pyrimidine + ADP + H(+) [RHEA:23096]
  4-amino-2-methyl-5-(phosphooxymethyl)pyrimidine + ATP = 4-amino-2-methyl-5-(diphosphooxymethyl)pyrimidine + ADP [RHEA:19893]

Sub-pathway: thiamine phosphate from 4-amino-2-methyl-5-diphosphomethylpyrimidine and 4-methyl-5-(2-phosphoethyl)-thiazole
Step 1 of 1: thiamine phosphate synthase (EC 2.5.1.3). Genes: thiE (IM697_11355, A0A7M2SRF1)
  2-[(2R,5Z)-2-carboxy-4-methylthiazol-5(2H)-ylidene]ethyl phosphate + 4-amino-2-methyl-5-(diphosphooxymethyl)pyrimidine + 2 H(+) = thiamine phosphate + CO2 + diphosphate [RHEA:47844]
  4-methyl-5-(2-phosphooxyethyl)-thiazole + 4-amino-2-methyl-5-(diphosphooxymethyl)pyrimidine + H(+) = thiamine phosphate + diphosphate [RHEA:22328]
  2-(2-carboxy-4-methylthiazol-5-yl)ethyl phosphate + 4-amino-2-methyl-5-(diphosphooxymethyl)pyrimidine + 2 H(+) = thiamine phosphate + CO2 + diphosphate [RHEA:47848]

Sub-pathway: thiamine diphosphate from thiamine phosphate
Step 1 of 1: thiamine-phosphate kinase (EC 2.7.4.16). Genes: thiL (IM697_35350, A0A7M2SIM7)
  thiamine phosphate + ATP = thiamine diphosphate + ADP [RHEA:15913]

Not placed at a step:
Member: glycine oxidase (EC 1.4.3.19). Genes: thiO (IM697_11335, A0A7M2SRM8)
  glycine + O2 + H2O = glyoxylate + H2O2 + NH4(+) [RHEA:11532]
Member: phosphomethylpyrimidine synthase (EC 4.1.99.17). Genes: thiC (IM697_01380, A0A7M2SX54)
  5-amino-1-(5-phospho-beta-D-ribosyl)imidazole + S-adenosyl-L-methionine = 4-amino-2-methyl-5-(phosphooxymethyl)pyrimidine + CO + 5'-deoxyadenosine + formate + L-methionine + 3 H(+) [RHEA:24840]
Member: thiazole synthase (EC 2.8.1.10). Genes: thiG (IM697_11325, A0A7M2SRB4)
  [ThiS sulfur-carrier protein]-C-terminal-Gly-aminoethanethioate + 2-iminoacetate + 1-deoxy-D-xylulose 5-phosphate = [ThiS sulfur-carrier protein]-C-terminal Gly-Gly + 2-[(2R,5Z)-2-carboxy-4-methylthiazol-5(2H)-ylidene]ethyl phosphate + 2 H2O + H(+) [RHEA:26297]

Pathway: thiamine diphosphate biosynthesis (cofactor biosynthesis) in Streptomyces ferrugineus.
